Organism: Vitis vinifera. PlantSEED functional roles with their genes and reactions; genes were assigned by protein similarity to curated Arabidopsis enzymes.

Sirohydrochlorin ferrochelatase (EC 4.99.1.4)
  genes: GSVIVT01032428001
  2 H+ + Siroheme <=> Sirohydrochlorin + Fe+2
Ferrochelatase, protoheme ferro-lyase (EC 4.99.1.1)
  genes: GSVIVT01035351001, GSVIVT01022426001
  Protoporphyrin + Fe+2 <=> Heme + 2 H+
Heme O synthase, protoheme IX farnesyltransferase (EC 2.5.1.-) COX10-CtaB
  genes: GSVIVT01018386001
  H2O + Heme + Farnesyldiphosphate <=> PPi + hemeO
Uroporphyrinogen III decarboxylase (EC 4.1.1.37)
  genes: GSVIVT01014200001, GSVIVT01032710001
  4 H+ + UroporphyrinogenIII => 4 CO2 + CoproporphyrinogenIII
Coproporphyrinogen III oxidase, aerobic (EC 1.3.3.3)
  genes: GSVIVT01015906001
  O2 + 2 H+ + CoproporphyrinogenIII => 2 H2O + 2 CO2 + ProtoporphyrinogenIX
Protoporphyrinogen IX oxidase, aerobic, HemY (EC 1.3.3.4)
  genes: GSVIVT01001816001, GSVIVT01028241001
  3 O2 + 2 ProtoporphyrinogenIX <=> 6 H2O + 2 Protoporphyrin
Uroporphyrinogen-III methyltransferase (EC 2.1.1.107)
  genes: GSVIVT01032030001
  S-Adenosyl-L-methionine + Precorrin 1 <=> S-Adenosyl-homocysteine + Precorrin 2
  S-Adenosyl-L-methionine + UroporphyrinogenIII <=> S-Adenosyl-homocysteine + H+ + Precorrin 1

PlantSEED subsystem: Heme and Siroheme biosynthesis.
Class: Cofactors
MetaCyc pathways covered: heme b biosynthesis I (aerobic)